IMP biosynthesis via salvage pathway in Fonsecaea nubica

Class: Purine metabolism. Proteins placed by automatic annotation (unreviewed entries).

Other members. Genes: AYO20_11348 (A0A178BVJ4)
